L-proline degradation into L-glutamate in Pseudomonas azotoformans

Class: Amino-acid degradation. Proteins placed by automatic annotation (unreviewed entries).

Sub-pathway: L-glutamate from L-proline
Step 2 of 2: L-glutamate gamma-semialdehyde dehydrogenase (EC 1.2.1.88); proline dehydrogenase (EC 1.5.5.2). Genes: putA (BLL37_18525, A0A1V2JFU9)
  L-glutamate 5-semialdehyde + NAD(+) + H2O = L-glutamate + NADH + 2 H(+) [RHEA:30235]
  L-proline + a quinone = (S)-1-pyrroline-5-carboxylate + a quinol + H(+) [RHEA:23784]
